RNA processing > pre-mRNA splicing > U2-type-intron-specific major spliceosome > U1 small nuclear ribonucleoprotein particle (snRNP)
Brassica napus, MapMan bin assignment (PLAZA 5.0)

Identifier: 16.2.1.1
Parent bin: RNA processing > pre-mRNA splicing > U2-type-intron-specific major spliceosome
Child terms with annotated genes: RNA processing > pre-mRNA splicing > U2-type-intron-specific major spliceosome > U1 small nuclear ribonucleoprotein particle (snRNP) > protein factor (U1-70K) (4); RNA processing > pre-mRNA splicing > U2-type-intron-specific major spliceosome > U1 small nuclear ribonucleoprotein particle (snRNP) > protein factor (U1A) (2); RNA processing > pre-mRNA splicing > U2-type-intron-specific major spliceosome > U1 small nuclear ribonucleoprotein particle (snRNP) > protein factor (U1C) (5); RNA processing > pre-mRNA splicing > U2-type-intron-specific major spliceosome > U1 small nuclear ribonucleoprotein particle (snRNP) > pre-mRNA splicing regulator (DDX5) (4); RNA processing > pre-mRNA splicing > U2-type-intron-specific major spliceosome > U1 small nuclear ribonucleoprotein particle (snRNP) > accessory protein activities (26)

RNA processing > pre-mRNA splicing > U2-type-intron-specific major spliceosome > U1 small nuclear ribonucleoprotein particle (snRNP) > protein factor (U1-70K) (4):
- A07p17190
- C07p25050
- A09p09800
- C09p11600

RNA processing > pre-mRNA splicing > U2-type-intron-specific major spliceosome > U1 small nuclear ribonucleoprotein particle (snRNP) > protein factor (U1A) (2):
- A05p00350
- C04p00270

RNA processing > pre-mRNA splicing > U2-type-intron-specific major spliceosome > U1 small nuclear ribonucleoprotein particle (snRNP) > protein factor (U1C) (5):
A02p25120, A03p30600, A09p02440, C03p37160, C09p02540

RNA processing > pre-mRNA splicing > U2-type-intron-specific major spliceosome > U1 small nuclear ribonucleoprotein particle (snRNP) > pre-mRNA splicing regulator (DDX5) (4):
- A08p00930
- A09p08120
- C03p92280
- C09p09180

RNA processing > pre-mRNA splicing > U2-type-intron-specific major spliceosome > U1 small nuclear ribonucleoprotein particle (snRNP) > accessory protein activities (26):
- C09p40690
- A10p07170
- C02p09080
- A05p29280
- A06p45960
- C05p51270
- A10p02540
- A03p16200
- A10p09140
- C09p59710
- C03p09760
- C07p29630
- C05p44790
- A02p04200
- C06p01090
- A05p29900
- C08p00900
- C05p45140
- A10p21960
- C05p02340
- A03p08370
- C03p19080
- C01p36930
- A08p37110
- C04p26690
- A01p29150
